# O-Antigen repeat unit biosynthesis - Kluyvera sp. CRP
KEGG pathway klu00542
Organism: Kluyvera sp. CRP (Prokaryotes > Bacteria > Enterobacteria > Kluyvera)
The steps and any description are KEGG's general ones. This genome's genes are matched to them by orthology.
Class: Metabolism > Glycan biosynthesis and metabolism

O-antigen is a repetitive glycan polymer synthesized as the most variable part in the lipopolysaccharide (LPS) biosynthesis (map00541). Structural diversity of O-antigen repeat units results from genetic diversity as summarized here for completely sequenced Escherichia coli genomes, many of which are for pathogenic strains.

## Genes
wecA (K7B04_04095): UDP-N-acetylglucosamine--undecaprenyl-phosphate N-acetylglucosaminephosphotransferase [K02851; EC 2.7.8.33, 2.7.8.35]
